Tyrosine metabolism - Akkermansia muciniphila
KEGG pathway amu00350
Organism: Akkermansia muciniphila (Prokaryotes > Bacteria > Verrucomicrobiota > Akkermansia)
Projected from a reference pathway through KEGG orthologs, so not all of it need apply to this organism.
Class: Metabolism > Amino acid metabolism

Reactions
- L-Tyrosine <=> 3-(4-Hydroxyphenyl)pyruvate. L-Tyrosine + 2-Oxoglutarate <=> 3-(4-Hydroxyphenyl)pyruvate + L-Glutamate (R00734, EC 2.6.1.1, 2.6.1.9). Catalysed by aspartate aminotransferase: Amuc_1589; histidinol-phosphate aminotransferase: Amuc_2138.
- L-Tyrosine <=> Phenol. L-Tyrosine + H2O <=> Phenol + Pyruvate + Ammonia (R00728, EC 4.1.99.2). Catalysed by tyrosine phenol-lyase: Amuc_1995.
- 3,4-Dihydroxyphenylethyleneglycol <=> 3,4-Dihydroxymandelaldehyde. 3,4-Dihydroxyphenylethyleneglycol + NAD+ <=> 3,4-Dihydroxymandelaldehyde + NADH + H+ (R04880, EC 1.1.1.1). Catalysed by alcohol dehydrogenase: Amuc_1911.
